Pathway: Sulfur relay system - Humulus lupulus (common hop)
KEGG pathway hlp04122
Organism: Humulus lupulus (common hop) (Eukaryotes > Plants > Eudicots > Hemp family)
Derived from the reference map by orthology, which does not show that the pathway is active here.
Only part of this genome's gene assignments is listed here.
Class: Genetic Information Processing > Folding, sorting and degradation

Ubiquitin and ubiquitin-like proteins (Ubls) are signalling messengers that control many cellular functions, such as cell proliferation, apoptosis, and DNA repair. It is suggested that Ub-protein modification evolved from prokaryotic sulfurtransfer systems. Molybdenum cofactor (Moco) and thiamin are sulfur-containing cofactors whose biosynthesis includes a key sulfur transfer step that uses unique sulfur carrier proteins, MoaD and ThiS. Ubiquitin, MoaD, and ThiS are all structurally related proteins whose C-termini are activated through adenylation by homologous E1-like enzymes. s2T biosynthesis may share similar chemistry with Moco and thiamin synthesis. In Saccharomyces cerevisiae, Urm1 and Uba4 function as part of a ubl protein conjugation system, though they have sequence homology to bacterial sulfur-transfer enzymes and the ability to function in sulfur transfer.

## Interactions and regulation (reference wiring, genes placed by orthology)
- 133807146 [iscS] activates 133829913 [TST].
- 133829913 [TST] activates 133782349 [MOCS3].
- 133781951 [CTU1] activates 133824537 [CTU2].
- 133807146 [iscS] activates 133782349 [MOCS3].
- 133796628 [URM1] activates 133782349 [MOCS3].
- 133788759 [MOCS2B] binds 133782349 [MOCS3] and 133834773 [MOCS2A].

## Genes
- 133829913: thiosulfate/3-mercaptopyruvate sulfurtransferase [K01011; EC 2.8.1.1, 2.8.1.2]
- 133788759: molybdopterin synthase catalytic subunit [K03635; EC 2.8.1.12]
- 133797491: cyclic pyranopterin monophosphate synthase [K03637; EC 4.6.1.17]
- 133831688: GTP 3',8-cyclase [K03639; EC 4.1.99.22]
- 133807146: cysteine desulfurase [K04487; EC 2.8.1.7]
- 133782349: adenylyltransferase and sulfurtransferase [K11996; EC 2.7.7.80, 2.8.1.11]
- 133796628: ubiquitin related modifier 1 [K12161]
- 133781951: cytoplasmic tRNA 2-thiolation protein 1 [K14168; EC 2.7.7.-]
- 133824537: cytoplasmic tRNA 2-thiolation protein 2 [K14169]
- 133834773: molybdopterin synthase sulfur carrier subunit [K21232]
